Organism: Ceratophyllum demersum
Source: MapMan bin assignment (PLAZA 5.0)

Genes assigned to this bin (2):
- CDE02G2488
- CDE04G1968

MapMan bin: Protein biosynthesis > ribosome biogenesis > large ribosomal subunit (LSU) > LSU processome > pre-60S ribosomal subunit nuclear export > NOC export complexes > component NOC2
Identifier: 17.1.2.2.2.1.2
Parent bin: Protein biosynthesis > ribosome biogenesis > large ribosomal subunit (LSU) > LSU processome > pre-60S ribosomal subunit nuclear export > NOC export complexes
